MapMan bin: Amino acid metabolism > biosynthesis > aspartate family > aspartate-derived amino acids > methionine > salvage pathway > trifunctional methylthioribulose-1-phosphate dehydratase/enolase/phosphatase (DEP)
Species: Panicum hallii
Database: MapMan bin assignment (PLAZA 5.0)
Identifier: 4.1.2.2.6.4.4
Parent bin: Amino acid metabolism > biosynthesis > aspartate family > aspartate-derived amino acids > methionine > salvage pathway

Genes assigned to this bin (3):
- Pahal.5G437400
- Pahal.8G144400
- Pahal.8G148400
